Organism: Pisum sativum
Source: MapMan bin assignment (PLAZA 5.0)

Component (1):
Psat7g121400

Positioning component (1):
Psat6g193320

MapMan bin: Protein biosynthesis > translation initiation > eIF2A-eIF5B initiator tRNA carrier complex
Identifier: 17.4.3
Parent bin: Protein biosynthesis > translation initiation
Child terms with annotated genes: Protein biosynthesis > translation initiation > eIF2A-eIF5B initiator tRNA carrier complex > component eIF2A (1); Protein biosynthesis > translation initiation > eIF2A-eIF5B initiator tRNA carrier complex > Met-tRNA positioning component eIF5B (1)
